Vitamin B12 metabolism in Blastococcus massiliensis AP3
Subsystem of AGORA2 Blastococcus massiliensis AP3, a genome-scale metabolic model of Blastococcus massiliensis AP3, version 2.01. It holds 29 reactions and 19 genes.

1. Cobinamide adenyltransferase, EC 2.5.1.17
   ATP + Cobinamide + H+ ⇌ Adenosyl cobinamide + triphosphate(5-)  (cytosol)
   Genes: g.208017.CDS.1144 or g.208017.CDS.340
   MetaNetX MNXR81868

2. Adenosyl cobinamide kinase, EC 2.7.1.156
   Adenosyl cobinamide + ATP → Adenosyl cobinamide phosphate + ADP + H+  (cytosol)
   Genes: g.208017.CDS.976
   MetaNetX MNXR81559

3. Adenosyl cobinamide phosphate guanyltransferase, EC 2.7.1.156
   Adenosyl cobinamide phosphate + GTP + H+ → Adenosine-GDP-cobinamide + Diphosphate  (cytosol)
   Genes: g.208017.CDS.976
   MetaNetX MNXR356

4. Adenosylcobalamin 5-phosphate synthase, EC 3.1.3.73
   Adenosine-GDP-cobinamide + N1-(alpha-D-ribosyl)-5,6-dimethylbenzimidazole → Adenosylcobalamin + GMP + H+  (cytosol)
   Genes: g.208017.CDS.1168
   MetaNetX MNXR81563

5. Adenosyl cobinamide kinase (GTP), EC 2.7.1.156
   Adenosyl cobinamide + GTP → Adenosyl cobinamide phosphate + GDP + H+  (cytosol)
   Genes: g.208017.CDS.976
   MetaNetX MNXR85460

6. precorrin-2 C20-methyltransferase, EC 2.1.1.130
   S-Adenosyl-L-methionine + cobalt-precorrin 2 → S-Adenosyl-L-homocysteine + cobalt-precorrin 3 + H+  (cytosol)
   Genes: g.208017.CDS.560
   MetaNetX MNXR82029

7. S adenosyl L methionine precorrin 1 C methyltransferase
   S-Adenosyl-L-methionine + Precorrin 1 ⇌ S-Adenosyl-L-homocysteine + dihydrosirohydrochlorin  (cytosol)
   Genes: g.208017.CDS.966 or g.208017.CDS.2430 or g.208017.CDS.1531
   MetaNetX MNXR6043

8. S adenosyl L methionine uroporphyrinogen III C methyltransferase
   S-Adenosyl-L-methionine + Uroporphyrinogen III ⇌ S-Adenosyl-L-homocysteine + H+ + Precorrin 1  (cytosol)
   Genes: g.208017.CDS.966 or g.208017.CDS.2430 or g.208017.CDS.1531
   MetaNetX MNXR5475

9. precorrin-2 C20-methyltransferase, EC 2.1.1.130
   S-Adenosyl-L-methionine + dihydrosirohydrochlorin → S-Adenosyl-L-homocysteine + H+ + Precorrin 3 A  (cytosol)
   Genes: g.208017.CDS.560
   MetaNetX MNXR4115

10. Cobalamin biosynthesis protein CobG, EC 1.14.13.83
   H+ + 0.5 O2 + Precorrin 3 A → Precorrin 3B  (cytosol)
   Genes: g.208017.CDS.328
   MetaNetX MNXR84093

11. precorrin-3B C17-methyltransferase, EC 2.1.1.131
   S-Adenosyl-L-methionine + Precorrin 3B → S-Adenosyl-L-homocysteine + 3 H+ + Precorrin 4  (cytosol)
   Genes: g.208017.CDS.560 or g.208017.CDS.649
   MetaNetX MNXR4114

12. precorrin-4 C11-methyltransferase, EC 2.1.1.133
   S-Adenosyl-L-methionine + Precorrin 4 → S-Adenosyl-L-homocysteine + H+ + Precorrin 5  (cytosol)
   Genes: g.208017.CDS.908
   MetaNetX MNXR4113

13. precorrin-3B C17-methyltransferase, EC 2.1.1.131
   S-Adenosyl-L-methionine + cobalt-precorrin 3 → S-Adenosyl-L-homocysteine + cobalt-precorrin 4  (cytosol)
   Genes: g.208017.CDS.649 or g.208017.CDS.560
   MetaNetX MNXR68567

14. precorrin-4 C11-methyltransferase, EC 2.1.1.133
   S-Adenosyl-L-methionine + cobalt-precorrin 4 → S-Adenosyl-L-homocysteine + cobalt-precorrin 5 + H+  (cytosol)
   Genes: g.208017.CDS.908
   MetaNetX MNXR68568

15. Precorrin-5 C1-methyltransferase, step 1
   cobalt-precorrin 5 + H2O → Acetaldehyde + Cobalt-precorrin-5b + H+  (cytosol)
   Genes: g.208017.CDS.649 or g.208017.CDS.783
   MetaNetX MNXR80323

16. Precorrin-5 C1-methyltransferase, step 2
   S-Adenosyl-L-methionine + Cobalt-precorrin-5b → S-Adenosyl-L-homocysteine + cobalt-precorrin 6  (cytosol)
   Genes: g.208017.CDS.753
   MetaNetX MNXR71638

17. precorrin-6A reductase, EC 1.3.1.54
   cobalt-precorrin 6 + H+ + NADPH → cobalt-dihydro-precorrin 6 + NADP+  (cytosol)
   Genes: g.208017.CDS.712
   MetaNetX MNXR82030

18. precorrin-6Y C5,15-methyltransferase (decarboxylating), EC 2.1.1.132
   2 S-Adenosyl-L-methionine + cobalt-dihydro-precorrin 6 → 2 S-Adenosyl-L-homocysteine + CO2 + cobalt-precorrin 8 + H+  (cytosol)
   Genes: g.208017.CDS.17
   MetaNetX MNXR71639

19. precorrin-8X methylmutase, EC 5.4.1.2
   cobalt-precorrin 8 ⇌ Cobyrinate  (cytosol)
   Genes: g.208017.CDS.495
   MetaNetX MNXR82041

20. Cob(II)yrinate a,c-diamide synthase (glutamine-hydrolysing), EC 6.3.1.-
   2 ATP + Cobyrinate + 2 L-glutamine + H2O → 2 ADP + Cob(II)yrinate a,c diamide + 2 L-glutamate + H+ + Diphosphate  (cytosol)
   Genes: g.208017.CDS.1
   MetaNetX MNXR82083

21. cob(I)yrinic acid a,c-diamide adenosyltransferase, EC 2.5.1.17
   ATP + Cob(I)yrinate a,c diamide + H+ → Adenosyl cobyrinate diamide + triphosphate(5-)  (cytosol)
   Genes: g.208017.CDS.1144 or g.208017.CDS.340
   MetaNetX MNXR82082

22. adenosylcobyric acid synthase (glutamine-hydrolysing), EC 6.3.5.10
   Adenosyl cobyrinate diamide + 4 ATP + 4 L-glutamine + 4 H2O → adenosyl-cobyric acid + 4 ADP + 4 L-glutamate + 4 H+ + 4 phosphate  (cytosol)
   Genes: g.208017.CDS.166
   MetaNetX MNXR81554

23. precorrin-6A reductase, EC 1.3.1.54
   H+ + NADPH + Precorrin 6A → NADP+ + Precorrin 6B  (cytosol)
   Genes: g.208017.CDS.712
   MetaNetX MNXR83575

24. precorrin-6Y C5,15-methyltransferase (decarboxylating), EC 2.1.1.132
   2 S-Adenosyl-L-methionine + Precorrin 6B → 2 S-Adenosyl-L-homocysteine + CO2 + 2 H+ + Precorrin 8  (cytosol)
   Genes: g.208017.CDS.17 or g.208017.CDS.17
   MetaNetX MNXR82040

25. precorrin-8X methylmutase, EC 5.4.1.2
   H+ + Precorrin 8 → Hydrogenobyrinate  (cytosol)
   Genes: g.208017.CDS.495
   MetaNetX MNXR83577

26. Hydrogenobyrinate  <=> Hydrogenobyrinate a,c diamide, EC 6.3.5.9, 6.3.5.11
   2 ATP + 2 L-glutamine + H2O + Hydrogenobyrinate → 2 ADP + 2 L-glutamate + H+ + Hydrogenobyrinate a,c diamide + Diphosphate  (cytosol)
   Genes: g.208017.CDS.1
   MetaNetX MNXR69835

27. alpha-ribazole 5-phosphate phosphatase, EC 3.1.3.-
   N1-(5-Phospho-alpha-D-ribosyl)-5,6-dimethylbenzimidazole + H2O → phosphate + N1-(alpha-D-ribosyl)-5,6-dimethylbenzimidazole  (cytosol)
   MetaNetX MNXR4671

28. sirohydrochlorin ferrochelatase, EC 2.1.1.107, 1.3.1.76, 4.99.1.4
   Fe2+ + sirohydrochlorin → 3 H+ + Siroheme  (cytosol)
   Genes: g.208017.CDS.1531 or g.208017.CDS.966
   MetaNetX MNXR69900

29. threonine-phosphate decarboxylase, EC 4.1.1.81
   H+ + L-Threonine O-3-phosphate → D-1-Aminopropan-2-ol O-phosphate + CO2  (cytosol)
   Genes: g.208017.CDS.568
   MetaNetX MNXR5061

Genes: g.208017.CDS.976, g.208017.CDS.166, g.208017.CDS.1168, g.208017.CDS.1144, g.208017.CDS.340, g.208017.CDS.560, g.208017.CDS.649, g.208017.CDS.908, g.208017.CDS.783, g.208017.CDS.753, g.208017.CDS.17, g.208017.CDS.712, g.208017.CDS.495, g.208017.CDS.1, g.208017.CDS.966, g.208017.CDS.2430, g.208017.CDS.1531, g.208017.CDS.328, g.208017.CDS.568